Glutathione biosynthesis in Legionella fallonii LLAP-10

Class: Sulfur metabolism. Proteins placed by automatic annotation (unreviewed entries).

Sub-pathway: glutathione from L-cysteine and L-glutamate
Step 2 of 2: glutathione synthase (EC 6.3.2.3). Genes: gshB (LFA_2002, A0A098G7A6)
  gamma-L-glutamyl-L-cysteine + glycine + ATP = glutathione + ADP + phosphate + H(+) [RHEA:13557]
